Butanoate metabolism in Herbaspirillum huttiense subsp putei IAM 15032
Subsystem of AGORA2 Herbaspirillum huttiense subsp putei IAM 15032, a genome-scale metabolic model of Herbaspirillum huttiense subsp putei IAM 15032, version 2.01. It holds 9 reactions and 15 genes.
Reactions are grouped by the subsystem they have in other AGORA2 strains.

1. (R)-3-Hydroxybutanoate:NAD+ oxidoreductase, EC 1.1.1.30
   (R)-3-hydroxybutyrate + NAD+ <=> Acetoacetate + H+ + NADH  (cytoplasm)
   Genes: Herbaspirillum_huttiense_subsp_putei_IAM_15032__.RAST.CDS.4854 or Herbaspirillum_huttiense_subsp_putei_IAM_15032__.RAST.CDS.1258 or Herbaspirillum_huttiense_subsp_putei_IAM_15032__.RAST.CDS.3837 or Herbaspirillum_huttiense_subsp_putei_IAM_15032__.RAST.CDS.5306

2. Hydroxymethylglutaryl-CoA lyase, EC 4.1.3.4
   Hydroxymethylglutaryl-CoA => Acetoacetate + Acetyl-CoA  (cytoplasm)
   Genes: Herbaspirillum_huttiense_subsp_putei_IAM_15032__.RAST.CDS.289

3. Acetyl-CoA:butyrate-CoA transferase, EC 2.8.3.8
   Acetyl-CoA + Butyrate => Acetate + Butanoyl-CoA  (cytoplasm)

4. acyl-CoA dehydrogenase (butanoyl-CoA), EC 1.3.8.1
   crotonoyl-CoA(4-) + H+ + NADH <=> Butanoyl-CoA + NAD+  (cytoplasm)
   Genes: Herbaspirillum_huttiense_subsp_putei_IAM_15032__.RAST.CDS.4552

5. acyl-CoA dehydrogenase (butanoyl-CoA)
   Butanoyl-CoA + FAD => crotonoyl-CoA(4-) + FADH2  (cytoplasm)

6. malate decarboxylating oxidoreductase (decarboxylating), EC 1.1.1.83
   D-Malate + NAD+ => CO2 + NADH + Pyruvate  (cytoplasm)
   Genes: (Herbaspirillum_huttiense_subsp_putei_IAM_15032__.RAST.CDS.3977 or Herbaspirillum_huttiense_subsp_putei_IAM_15032__.RAST.CDS.1874) and (Herbaspirillum_huttiense_subsp_putei_IAM_15032__.RAST.CDS.1874 or Herbaspirillum_huttiense_subsp_putei_IAM_15032__.RAST.CDS.3977)

7. acetoacetyl-CoA reductase reversible
   Acetoacetyl-CoA + H+ + NADPH => (S)-3-hydroxybutanoyl-CoA(4-) + NADP+  (cytoplasm)
   Genes: Herbaspirillum_huttiense_subsp_putei_IAM_15032__.RAST.CDS.3836 or Herbaspirillum_huttiense_subsp_putei_IAM_15032__.RAST.CDS.4934

8. (S)-3-Hydroxybutanoyl-coa[c] 3-epimerase, EC 5.1.2.3
   (S)-3-hydroxybutanoyl-CoA(4-) <=> (R)-3-hydroxybutanoyl-CoA(4-)  (cytoplasm)
   Genes: Herbaspirillum_huttiense_subsp_putei_IAM_15032__.RAST.CDS.3272 or Herbaspirillum_huttiense_subsp_putei_IAM_15032__.RAST.CDS.3271

9. succinate-semialdehyde dehydrogenase (NADP), reversible, EC 1.2.1.16
   H2O + NADP+ + Succinic semialdehyde <=> 2 H+ + NADPH + Succinate  (cytoplasm)
   Genes: Herbaspirillum_huttiense_subsp_putei_IAM_15032__.RAST.CDS.1347 or Herbaspirillum_huttiense_subsp_putei_IAM_15032__.RAST.CDS.3245 or Herbaspirillum_huttiense_subsp_putei_IAM_15032__.RAST.CDS.4719